Canavanine biosynthesis

Organism: Erythranthe guttata
Source: Plant Reactome R-MGU-1119444; GO: amino acid biosynthetic process (GO:0008652)

Inferred computationally, by protein orthology, from the curated rice pathway; names of forms and residue numbers follow that pathway's proteins.

Parent pathway: Amino acid biosynthesis

Steps in order:

(1) L-canaline+carbamoyl-phosphate->O-ureidohomoserine+phosphate
Reaction: L-canaline + CAP -> O-ureidohomoserine + Pi
Takes place in: cytosol
Catalyst: Ornithine carbamoyltransferase, ornithine carbamoyltransferase activity (EC 2.1.3.3)
Where:
  CAP = carbamoyl phosphate(2-)
  Ornithine carbamoyltransferase = any of Migut.H01801.1, Migut.M00916.1
Leads to: step 2

(2) O-ureidohomoserine+L-aspartate+ATP->canavaninosuccinate+AMP+diphosphate
Reaction: O-ureidohomoserine + L-Asp + ATP -> canavaninosuccinate + AMP + PPi
Takes place in: cytosol
Catalyst: Homologues of argininosuccinate synthase (LOC_OS12G13320.1), argininosuccinate synthase activity (EC 6.3.4.5)
Where:
  L-Asp = L-aspartate(1-)
  Homologues of argininosuccinate synthase (LOC_OS12G13320.1) = any of Migut.N00934.1, Migut.D00060.1
Leads to: step 3

(3) canavaninosuccinate->canavanine+fumarate
Reaction: canavaninosuccinate -> canavanine + FUMA
Takes place in: cytosol
Catalyst: Migut.N01596.1, argininosuccinate lyase activity (EC 4.3.2.1)
Where:
  canavanine = L-canavanine
  FUMA = fumarate(2-)

Genes (5): Migut.D00060.1, Migut.H01801.1, Migut.M00916.1, Migut.N00934.1, Migut.N01596.1